Organism: Seonamhaeicola marinus. Proteins placed by automatic annotation (unreviewed entries).

Sub-pathway: heme A from heme O
Step 1 of 1: heme a synthase (EC 1.17.99.9). Genes: ctaA (FUA24_24130, A0A5D0H3X4)
  Fe(II)-heme o + 2 A + H2O = Fe(II)-heme a + 2 AH2 [RHEA:63388]

Pathway: heme A biosynthesis (porphyrin-containing compound metabolism) in Seonamhaeicola marinus.
